Regulon: Bostr.7128s0256 targets
Species: Boechera stricta
Database: PlantRegMap
Method: promoter motif matches that lie in conserved elements or pass the FunTFBS conservation filter

Targets with a functional binding site (FunTFBS) (60):
Bostr.2618s0065, Bostr.12659s0094, Bostr.13671s0260, Bostr.25993s0246, Bostr.25463s0156, Bostr.12722s0040, Bostr.18473s0112, Bostr.0124s0054, Bostr.1460s0213, Bostr.9600s0033, Bostr.0597s0143, Bostr.19046s0032, Bostr.0556s0436, Bostr.23794s0240, Bostr.23794s0837, Bostr.16335s0079, Bostr.18473s0135, Bostr.18351s0017, Bostr.19412s0004, Bostr.26833s0498, Bostr.13129s0185, Bostr.2570s0217, Bostr.9345s0014, Bostr.26527s0171, Bostr.1460s0165,
Bostr.23794s0052, Bostr.13129s0018, Bostr.1774s0017, Bostr.2199s0030, Bostr.24513s0118, Bostr.2570s0199, Bostr.7867s1257, Bostr.2570s0216, Bostr.29223s0108, Bostr.19424s0531, Bostr.9017s0032, Bostr.2902s0362, Bostr.0697s0111, Bostr.26959s0401, Bostr.2902s0295, Bostr.21942s0016, Bostr.26527s0265, Bostr.20129s0021, Bostr.29344s0005, Bostr.24513s0188, Bostr.15774s0205, Bostr.5763s0038, Bostr.5325s0125, Bostr.18351s0051, Bostr.29223s0123,
Bostr.13129s0045, Bostr.6251s0062, Bostr.15654s0044, Bostr.24513s0140, Bostr.0697s0077, Bostr.19424s0564, Bostr.22252s0084, Bostr.25219s0063, Bostr.7867s1272, Bostr.29044s0082

Targets with a motif in a conserved element (294):
Bostr.11793s0101, Bostr.26833s0955, Bostr.15774s0121, Bostr.11793s0080, Bostr.23794s0591, Bostr.26959s0001, Bostr.19424s0256, Bostr.22252s0207, Bostr.5022s0048, Bostr.2902s0394, Bostr.19424s0916, Bostr.26959s0110, Bostr.2570s0239, Bostr.2902s0314, Bostr.3640s0070, Bostr.25463s0327, Bostr.23794s0629, Bostr.25219s0121, Bostr.10040s0025, Bostr.7128s0659, Bostr.0556s0760, Bostr.26833s0712, Bostr.20129s0206, Bostr.25542s0028, Bostr.0556s0204,
Bostr.20129s0238, Bostr.13158s0172, Bostr.30275s0267, Bostr.28625s0279, Bostr.26527s0025, Bostr.9345s0043, Bostr.10040s0034, Bostr.10273s0203, Bostr.19424s0154, Bostr.25993s0247, Bostr.10273s0071, Bostr.13129s0293, Bostr.13158s0124, Bostr.18351s0355, Bostr.30275s0457, Bostr.22252s0213, Bostr.2570s0305, Bostr.30275s0091, Bostr.26959s0383, Bostr.25219s0300, Bostr.26527s0011, Bostr.10689s0072, Bostr.23794s0474, Bostr.0568s0220, Bostr.0568s0477,
Bostr.15774s0184, Bostr.20129s0069, Bostr.13175s0092, Bostr.25219s0311, Bostr.23794s0167, Bostr.5022s0123, Bostr.25219s0302, Bostr.23794s0349, Bostr.6864s0171, Bostr.7867s1470, Bostr.2021s0106, Bostr.25993s0303, Bostr.29223s0036, Bostr.2570s0153, Bostr.7867s1365, Bostr.23794s0703, Bostr.25993s0328, Bostr.25219s0097, Bostr.25993s0440, Bostr.0556s0576, Bostr.15697s0185, Bostr.13671s0392, Bostr.26833s0571, Bostr.15774s0073, Bostr.7128s0203,
Bostr.26833s0104, Bostr.7128s0217, Bostr.13671s0186, Bostr.19424s0532, Bostr.19424s1151, Bostr.0124s0053, Bostr.15697s0408, Bostr.25993s0400, Bostr.0568s0464, Bostr.2618s0040, Bostr.6251s0119, Bostr.22252s0316, Bostr.6758s0084, Bostr.19424s0624, Bostr.23794s0406, Bostr.8819s0160, Bostr.7128s0667, Bostr.30275s0261, Bostr.20129s0070, Bostr.23794s0269, Bostr.18351s0422, Bostr.21942s0009, Bostr.29514s0002, Bostr.5022s0128, Bostr.12659s0025,
Bostr.0142s0003, Bostr.0568s0024, Bostr.2902s0265, Bostr.29827s0200, Bostr.18351s0132, Bostr.11793s0096, Bostr.19046s0026, Bostr.25219s0310, Bostr.3359s0038, Bostr.15697s0342, Bostr.7867s0377, Bostr.3640s0106, Bostr.20910s0010, Bostr.7128s0668, Bostr.9345s0009, Bostr.19424s0782, Bostr.15697s0258, Bostr.26833s0861, Bostr.6864s0051, Bostr.2128s0103, Bostr.6758s0056, Bostr.4485s0006, Bostr.0556s0382, Bostr.0556s0173, Bostr.12659s0408,
Bostr.7903s0032, Bostr.7867s0218, Bostr.26527s0135, Bostr.1460s0015, Bostr.13158s0315, Bostr.26833s0395, Bostr.26326s0030, Bostr.15697s0453, Bostr.24513s0191, Bostr.2128s0128, Bostr.3288s0053, Bostr.13129s0301, Bostr.20041s0002, Bostr.25993s0065, Bostr.6864s0136, Bostr.7128s0202, Bostr.20129s0481, Bostr.20129s0067, Bostr.13671s0404, Bostr.25993s0417, Bostr.22495s0006, Bostr.3053s0001, Bostr.20129s0434, Bostr.19424s0168, Bostr.13671s0482,
Bostr.0568s0233, Bostr.18473s0348, Bostr.7128s0214, Bostr.3148s0211, Bostr.13129s0209, Bostr.26833s0366, Bostr.13129s0369, Bostr.30057s0095, Bostr.7867s0399, Bostr.23794s0270, Bostr.6251s0147, Bostr.26833s0684, Bostr.7867s0892, Bostr.5022s0150, Bostr.23794s0211, Bostr.7867s0873, Bostr.23794s0386, Bostr.26833s0353, Bostr.23794s0455, Bostr.10273s0048, Bostr.26833s0167, Bostr.0556s0792, Bostr.25993s0100, Bostr.0568s0133, Bostr.13129s0043,
Bostr.7867s0167, Bostr.12587s0004, Bostr.25494s0003, Bostr.26959s0049, Bostr.25993s0304, Bostr.9017s0018, Bostr.26675s0091, Bostr.2128s0127, Bostr.19424s0762, Bostr.25993s0233, Bostr.18351s0182, Bostr.10058s0015, Bostr.0568s0569, Bostr.2983s0109, Bostr.7867s1152, Bostr.25542s0184, Bostr.7128s0372, Bostr.23794s0185, Bostr.27991s0041, Bostr.0568s0023, Bostr.7867s1625, Bostr.23794s0267, Bostr.0556s0791, Bostr.25219s0457, Bostr.0556s0373,
Bostr.23794s0024, Bostr.7867s1447, Bostr.26675s0361, Bostr.8111s0002, Bostr.26833s0520, Bostr.10040s0320, Bostr.13129s0504, Bostr.22157s0005, Bostr.13671s0306, Bostr.2021s0045, Bostr.19424s0954, Bostr.25993s0046, Bostr.26527s0328, Bostr.13208s0032, Bostr.27991s0016, Bostr.2570s0182, Bostr.30275s0151, Bostr.24399s0042, Bostr.25219s0301, Bostr.0568s0430, Bostr.27895s0067, Bostr.13671s0278, Bostr.20903s0051, Bostr.29827s0143, Bostr.13671s0481,
Bostr.19046s0027, Bostr.2902s0178, Bostr.2570s0025, Bostr.12659s0409, Bostr.7867s1579, Bostr.13218s0001, Bostr.19424s0146, Bostr.0597s0056, Bostr.0556s0338, Bostr.25219s0506, Bostr.2902s0076, Bostr.25219s0120, Bostr.25463s0108, Bostr.10273s0194, Bostr.22252s0070, Bostr.21942s0013, Bostr.10273s0132, Bostr.19424s0616, Bostr.23794s0200, Bostr.19424s0209, Bostr.9017s0016, Bostr.3288s0052, Bostr.19424s0148, Bostr.26833s0155, Bostr.7305s0073,
Bostr.10273s0129, Bostr.23794s0294, Bostr.3640s0071, Bostr.3288s0071, Bostr.19424s0282, Bostr.12302s0027, Bostr.14547s0019, Bostr.7867s1538, Bostr.0556s0686, Bostr.26675s0031, Bostr.29827s0059, Bostr.2902s0266, Bostr.2902s0325, Bostr.13129s0477, Bostr.6758s0049, Bostr.25993s0578, Bostr.25219s0550, Bostr.25542s0045, Bostr.12659s0231, Bostr.26833s0161, Bostr.13129s0508, Bostr.6251s0139, Bostr.26326s0154, Bostr.20129s0093, Bostr.30275s0246,
Bostr.10273s0349, Bostr.7128s0103, Bostr.28243s0066, Bostr.0697s0067, Bostr.25993s0256, Bostr.7867s1385, Bostr.7867s0001, Bostr.13208s0034, Bostr.7867s0240, Bostr.19424s1054, Bostr.7128s0331, Bostr.20129s0427, Bostr.18351s0423, Bostr.25993s0497, Bostr.7128s0189, Bostr.0556s0114, Bostr.26527s0074, Bostr.19424s0562, Bostr.19424s0796
